FMN biosynthesis in Enterococcus ratti

Class: Cofactor biosynthesis. Proteins placed by automatic annotation (unreviewed entries).

Sub-pathway: FMN from riboflavin (ATP route)
Step 1 of 1: riboflavin kinase (EC 2.7.1.26); FAD synthase (EC 2.7.7.2). Genes: RV14_GL000415 (A0A1L8WIN1)
  riboflavin + ATP = FMN + ADP + H(+) [RHEA:14357]
  FMN + ATP + H(+) = FAD + diphosphate [RHEA:17237]
